One subsystem of 9749 (GEMsforTrophicLevels), a genome-scale metabolic model of Delphinapterus leucas: 57 reactions and 3 genes.

1. HMR_2591, EC 2.3.1.21
   CoA + O-acetylcarnitine <=> acetyl-CoA + L-carnitine  (cytosol)
   Genes: CPT1C or CPT1A or CPT1B
   Evidence: PMID 14598172, 2351134, 6361812, 8132483

2. HMR_0159, EC 2.3.1.21
   butyryl-CoA + L-carnitine <=> CoA + O-butanoylcarnitine  (cytosol)
   Genes: CPT1C or CPT1A or CPT1B
   Evidence: PMID 12133002, 4475632, 5810070

3. HMR_2594, EC 2.3.1.21
   CoA + O-propanoylcarnitine <=> L-carnitine + propanoyl-CoA  (cytosol)
   Genes: CPT1C or CPT1A or CPT1B
   Evidence: PMID 12133002, 4475632, 5810070

4. HMR_2599, EC 2.3.1.21
   CoA + malonyl-carnitin <=> L-carnitine + malonyl-CoA  (cytosol)
   Genes: CPT1C or CPT1A or CPT1B
   Evidence: PMID 1735445, 1988962, 2355017, 6361812, 7892212

5. Carnitine O-Palmitoyltransferase, EC 2.3.1.21
   CoA + dodecanoylcarnitine <=> lauroyl-CoA + L-carnitine  (cytosol)
   Genes: CPT1C or CPT1A or CPT1B

6. HMR_2605, EC 2.3.1.21
   CoA + tridecanoylcarnitine <=> L-carnitine + tridecanoyl-CoA  (cytosol)
   Genes: CPT1C or CPT1A or CPT1B

7. Carnitine O-Palmitoyltransferase, EC 2.3.1.21
   CoA + tetradecanoylcarnitine <=> L-carnitine + myristoyl-CoA  (cytosol)
   Genes: CPT1C or CPT1A or CPT1B

8. Carnitine O-Palmitoyltransferase, EC 2.3.1.21
   (9E)-tetradecenoyl-CoA + L-carnitine <=> CoA + tetradecenoylcarnitine(5)  (cytosol)
   Genes: CPT1C or CPT1A or CPT1B

9. HMR_2614, EC 2.3.1.21
   (7Z)-tetradecenoyl-CoA + L-carnitine <=> CoA + tetradecenoylcarnitine(7)  (cytosol)
   Genes: CPT1C or CPT1A or CPT1B

10. Carnitine O-Palmitoyltransferase, EC 2.3.1.21
   5-tetradecenoyl-CoA + L-carnitine <=> CoA + tetradecenoylcarnitine(9)  (cytosol)
   Genes: CPT1C or CPT1A or CPT1B

11. HMR_2623, EC 2.3.1.21
   CoA + pentadecanoylcarnitine <=> L-carnitine + pentadecanoyl-CoA  (cytosol)
   Genes: CPT1C or CPT1A or CPT1B

12. HMR_2626, EC 2.3.1.21
   CoA + L-palmitoylcarnitine <=> L-carnitine + palmitoyl-CoA  (cytosol)
   Genes: CPT1C or CPT1A or CPT1B
   Evidence: PMID 1735445, 1988962, 2355017, 6361812, 7892212, 14517221, 9691089, 11790793, 14711372, 11356169, 9344464

13. Carnitine O-Palmitoyltransferase, EC 2.3.1.21
   7-hexadecenoyl-CoA + L-carnitine <=> CoA + hexadecenoylcarnitine(9)  (cytosol)
   Genes: CPT1C or CPT1A or CPT1B

14. HMR_2636, EC 2.3.1.21
   CoA + palmitoleoyl-carnitine <=> L-carnitine + palmitoleoyl-CoA  (cytosol)
   Genes: CPT1C or CPT1A or CPT1B
   Evidence: PMID 1735445, 1988962, 2355017, 6361812, 7892212

15. HMR_2642, EC 2.3.1.21
   CoA + heptadecanoylcarnitine <=> heptadecanoyl-CoA + L-carnitine  (cytosol)
   Genes: CPT1C or CPT1A or CPT1B

16. Carnitine O-Palmitoyltransferase, EC 2.3.1.21
   (10Z)-heptadecenoyl-CoA + L-carnitine <=> CoA + heptadecenoylcarnitine(7)  (cytosol)
   Genes: CPT1C or CPT1A or CPT1B

17. Carnitine O-Palmitoyltransferase, EC 2.3.1.21
   9-heptadecenoyl-CoA + L-carnitine <=> CoA + heptadecenoylcarnitine(8)  (cytosol)
   Genes: CPT1C or CPT1A or CPT1B

18. HMR_2654, EC 2.3.1.21
   CoA + stearoylcarnitine <=> L-carnitine + stearoyl-CoA  (cytosol)
   Genes: CPT1C or CPT1A or CPT1B

19. Carnitine O-Palmitoyltransferase, EC 2.3.1.21
   (13Z)-octadecenoyl-CoA + L-carnitine <=> CoA + octadecenoylcarnitine(5)  (cytosol)
   Genes: CPT1C or CPT1A or CPT1B

20. HMR_2660, EC 2.3.1.21
   CoA + octadecenoylcarnitine(7) <=> cis-vaccenoyl-CoA + L-carnitine  (cytosol)
   Genes: CPT1C or CPT1A or CPT1B

21. HMR_2663, EC 2.3.1.21
   CoA + L-oleoylcarnitine <=> L-carnitine + oleoyl-CoA  (cytosol)
   Genes: CPT1C or CPT1A or CPT1B
   Evidence: PMID 1735445, 1988962, 2355017, 6361812, 7892212

22. Carnitine O-Palmitoyltransferase, EC 2.3.1.21
   (9E)-octadecenoyl-CoA + L-carnitine <=> (9E)-octadecenoylcarnitine + CoA  (cytosol)
   Genes: CPT1C or CPT1A or CPT1B

23. Carnitine O-Palmitoyltransferase, EC 2.3.1.21
   (7Z)-octadecenoyl-CoA + L-carnitine <=> CoA + octadecenoylcarnitine(11)  (cytosol)
   Genes: CPT1C or CPT1A or CPT1B

24. HMR_2672, EC 2.3.1.21
   (6Z,9Z)-octadecadienoyl-CoA + L-carnitine <=> (6Z,9Z)-octadecadienoylcarnitine + CoA  (cytosol)
   Genes: CPT1C or CPT1A or CPT1B

25. Carnitine O-Palmitoyltransferase, EC 2.3.1.21
   CoA + nonadecanoylcarnitine <=> L-carnitine + nonadecanoyl-CoA  (cytosol)
   Genes: CPT1C or CPT1A or CPT1B

26. HMR_2678, EC 2.3.1.21
   CoA + eicosanoylcarnitine <=> eicosanoyl-CoA + L-carnitine  (cytosol)
   Genes: CPT1C or CPT1A or CPT1B

27. Carnitine O-Palmitoyltransferase, EC 2.3.1.21
   (13Z)-eicosenoyl-CoA + L-carnitine <=> CoA + eicosenoylcarnitine(7)  (cytosol)
   Genes: CPT1C or CPT1A or CPT1B

28. Carnitine O-Palmitoyltransferase, EC 2.3.1.21
   (11Z)-eicosenoyl-CoA + L-carnitine <=> CoA + eicosenoylcarnitine(9)  (cytosol)
   Genes: CPT1C or CPT1A or CPT1B

29. Carnitine O-Palmitoyltransferase, EC 2.3.1.21
   9-eicosenoyl-CoA + L-carnitine <=> CoA + eicosenoylcarnitine(11)  (cytosol)
   Genes: CPT1C or CPT1A or CPT1B

30. Carnitine O-Palmitoyltransferase, EC 2.3.1.21
   (8Z,11Z)-eicosadienoyl-CoA + L-carnitine <=> (8Z,11Z)-eicosadienoylcarnitine + CoA  (cytosol)
   Genes: CPT1C or CPT1A or CPT1B

31. Carnitine O-Palmitoyltransferase, EC 2.3.1.21
   (5Z,8Z,11Z)-eicosatrienoyl-CoA + L-carnitine <=> (5Z,8Z,11Z)-eicosatrienoylcarnitine + CoA  (cytosol)
   Genes: CPT1C or CPT1A or CPT1B

32. Carnitine O-Palmitoyltransferase, EC 2.3.1.21
   CoA + heneicosanoylcarnitine <=> heneicosanoyl-CoA + L-carnitine  (cytosol)
   Genes: CPT1C or CPT1A or CPT1B

33. Carnitine O-Palmitoyltransferase, EC 2.3.1.21
   CoA + docosanoylcarnitine <=> docosanoyl-CoA + L-carnitine  (cytosol)
   Genes: CPT1C or CPT1A or CPT1B

34. Carnitine O-Palmitoyltransferase, EC 2.3.1.21
   (13Z)-docosenoyl-CoA + L-carnitine <=> CoA + docosenoylcarnitine  (cytosol)
   Genes: CPT1C or CPT1A or CPT1B

35. Carnitine O-Palmitoyltransferase, EC 2.3.1.21
   (11Z)-docosenoyl-CoA + L-carnitine <=> CoA + docosenoylcarnitine(11)  (cytosol)
   Genes: CPT1C or CPT1A or CPT1B

36. Carnitine O-Palmitoyltransferase, EC 2.3.1.21
   CoA + octadecatrienoylcarnitine <=> L-carnitine + linolenoyl-CoA  (cytosol)
   Genes: CPT1C or CPT1A or CPT1B

37. HMR_2714, EC 2.3.1.21
   (6Z,9Z,12Z,15Z)-octadecatetraenoyl-CoA + L-carnitine <=> (6Z,9Z,12Z,15Z)-octadecatetraenoylcarnitine + CoA  (cytosol)
   Genes: CPT1C or CPT1A or CPT1B

38. HMR_2717, EC 2.3.1.21
   (8Z,11Z,14Z,17Z)-eicosatetraenoyl-CoA + L-carnitine <=> (8Z,11Z,14Z,17Z)-eicosatetraenoylcarnitine + CoA  (cytosol)
   Genes: CPT1C or CPT1A or CPT1B

39. HMR_2720, EC 2.3.1.21
   (5Z,8Z,11Z,14Z,17Z)-eicosapentaenoyl-CoA + L-carnitine <=> (5Z,8Z,11Z,14Z,17Z)-eicosapentaenoylcarnitine + CoA  (cytosol)
   Genes: CPT1C or CPT1A or CPT1B

40. HMR_2726, EC 2.3.1.21
   (7Z,10Z,13Z,16Z,19Z)-docosapentaenoyl-CoA + L-carnitine <=> (7Z,10Z,13Z,16Z,19Z)-docosapentaenoylcarnitine + CoA  (cytosol)
   Genes: CPT1C or CPT1A or CPT1B

41. HMR_2730, EC 2.3.1.21
   (4Z,7Z,10Z,13Z,16Z,19Z)-docosahexaenoyl-CoA + L-carnitine <=> CoA + docosahexaenoylcarnitine  (cytosol)
   Genes: CPT1C or CPT1A or CPT1B

42. Carnitine O-Palmitoyltransferase, EC 2.3.1.21
   (11Z,14Z,17Z)-eicosatrienoyl-CoA + L-carnitine <=> (11Z,14Z,17Z)-eicosatrienoylcarnitine + CoA  (cytosol)
   Genes: CPT1C or CPT1A or CPT1B

43. Carnitine O-Palmitoyltransferase, EC 2.3.1.21
   13,16,19-docosatrienoyl-CoA + L-carnitine <=> 13,16,19-docosatrienoylcarnitine + CoA  (cytosol)
   Genes: CPT1C or CPT1A or CPT1B

44. Carnitine O-Palmitoyltransferase, EC 2.3.1.21
   10,13,16,19-docosatetraenoyl-CoA + L-carnitine <=> 10,13,16,19-docosatetraenoylcarnitine + CoA  (cytosol)
   Genes: CPT1C or CPT1A or CPT1B

45. HMR_2742, EC 2.3.1.21
   CoA + linoleic-carnitine <=> L-carnitine + linoleoyl-CoA  (cytosol)
   Genes: CPT1C or CPT1A or CPT1B
   Evidence: PMID 1735445, 1988962, 2355017, 6361812, 7892212

46. HMR_2746, EC 2.3.1.21
   CoA + gamma-linolenoylcarnitine <=> gamma-linolenoyl-CoA + L-carnitine  (cytosol)
   Genes: CPT1C or CPT1A or CPT1B

47. HMR_2752, EC 2.3.1.21
   CoA + eicosatrienoylcarnitine <=> dihomo-gamma-linolenoyl-CoA + L-carnitine  (cytosol)
   Genes: CPT1C or CPT1A or CPT1B

48. HMR_2755, EC 2.3.1.21
   arachidonyl-carnitine + CoA <=> arachidonyl-CoA + L-carnitine  (cytosol)
   Genes: CPT1C or CPT1A or CPT1B
   Evidence: PMID 1735445, 1988962, 2355017, 6361812, 7892212

49. HMR_2759, EC 2.3.1.21
   (7Z,10Z,13Z,16Z)-docosatetraenoyl-CoA + L-carnitine <=> CoA + ocosatetraenoylcarnitine  (cytosol)
   Genes: CPT1C or CPT1A or CPT1B

50. HMR_2762, EC 2.3.1.21
   (4Z,7Z,10Z,13Z,16Z)-docosapentaenoyl-CoA + L-carnitine <=> (4Z,7Z,10Z,13Z,16Z)-docosapentaenoylcarnitine + CoA  (cytosol)
   Genes: CPT1C or CPT1A or CPT1B

51. Carnitine O-Palmitoyltransferase, EC 2.3.1.21
   (11Z,14Z)-eicosadienoyl-CoA + L-carnitine <=> CoA + eicosadienoylcarnitine  (cytosol)
   Genes: CPT1C or CPT1A or CPT1B

52. Carnitine O-Palmitoyltransferase, EC 2.3.1.21
   (13Z,16Z)-docosadienoyl-CoA + L-carnitine <=> (13Z,16Z)-docosadienoylcarnitine + CoA + H+  (cytosol)
   Genes: CPT1C or CPT1A or CPT1B

53. Carnitine O-Palmitoyltransferase, EC 2.3.1.21
   10,13,16-docosatrienoyl-CoA + L-carnitine <=> 10,13,16-docosatrienoylcarnitine + CoA  (cytosol)
   Genes: CPT1C or CPT1A or CPT1B

54. HMR_2877, EC 2.3.1.21
   12,15,18,21-tetracosatetraenoyl-CoA + L-carnitine <=> 12,15,18,21-tetracosatetraenoylcarnitine + CoA  (cytosol)
   Genes: CPT1C or CPT1A or CPT1B

55. HMR_3032, EC 2.3.1.21
   CoA + L-octanoylcarnitine <=> L-carnitine + octanoyl-CoA  (cytosol)
   Genes: CPT1C or CPT1A or CPT1B
   Evidence: PMID 1735445, 1988962, 2355017, 6361812, 7892212

56. HMR_3521
   4(R),8-dimethyl-nonanoyl-CoA + L-carnitine <=> 4,8-dimethylnonanoylcarnitine + CoA  (cytosol)

57. HMR_8419
   2(S),6-dimethyl-heptanoyl-CoA + L-carnitine <=> 2,6-dimethylheptanoyl-carnitine + CoA  (cytosol)

Subsystem: Carnitine shuttle (cytosolic)